DTTP biosynthesis in Enteractinococcus helveticum

Class: Pyrimidine metabolism. Proteins placed by automatic annotation (unreviewed entries).

Member: thymidylate synthase (EC 2.1.1.45). Genes: thyA (A6F49_15450, A0A1B7LW57)
  dUMP + (6R)-5,10-methylene-5,6,7,8-tetrahydrofolate = 7,8-dihydrofolate + dTMP [RHEA:12104]
